EMBL GEMs Alicyclobacillus herbarius DSM 13609: Nitrogen metabolism
Organism: Alicyclobacillus herbarius DSM 13609
4 reactions and 2 genes.
The model file names no subsystems; reactions are grouped by the subsystem or pathway that their identifiers have in BiGG, VMH, KEGG or MetaCyc, so a group may be only a fragment of its pathway.

reaction | equation | compartment | EC | gene rule | PMID
NAR_syn: Ferredoxin-nitrate reductase | 2 H+ + Nitrate + 2 Reduced ferredoxin -> H2O + Nitrite + 2 Oxidized ferredoxin | cytosol | 1.7.7.2 | WP_051344371.1 | -
NORZpp: Nitric Oxide reductase (cytochrome b) periplasmic | Menaquinol 8 [cytosol] + 2 Nitric oxide [periplasm] -> Menaquinone 8 [cytosol] + H2O [periplasm] + Nitrous oxide [periplasm] | several | - | WP_081412127.1 | -
NTRIR3pp: Nitrite Reductase (Ubiquinole-8, periplasm) | 3 Ubiquinol-8 [cytosol] + 2 H+ [periplasm] + Nitrite [periplasm] -> 3 Ubiquinone-8 [cytosol] + 2 H2O [periplasm] + Ammonium [periplasm] | several | - | - | -
NTRIR4pp: Nitrite Reductase (Menaquinole-8, periplasm) | 3 Menaquinol 8 [cytosol] + 2 H+ [periplasm] + Nitrite [periplasm] -> 3 Menaquinone 8 [cytosol] + 2 H2O [periplasm] + Ammonium [periplasm] | several | - | - | -